A KEGG organism pathway
Organism: Staphylococcus pettenkoferi (Prokaryotes > Bacteria > Bacilli > Staphylococcus)
Genes are placed on KEGG's reference pathway by orthology. The organism may not use every step.

Reaction sequence 1
1) Pyruvate + Thiamin diphosphate => 2-(alpha-Hydroxyethyl)thiamine diphosphate. Pyruvate + Thiamin diphosphate <=> 2-(alpha-Hydroxyethyl)thiamine diphosphate + CO2 (R00014, EC 1.2.4.1). Catalysed by pyruvate dehydrogenase E1 component subunit alpha: pdhA (CEP67_00300); pyruvate dehydrogenase E1 component subunit beta: CEP67_00305.
2) 2-(alpha-Hydroxyethyl)thiamine diphosphate + Enzyme N6-(lipoyl)lysine <=> [Dihydrolipoyllysine-residue acetyltransferase] S-acetyldihydrolipoyllysine + Thiamin diphosphate (R03270, EC 1.2.4.1). Catalysed by pyruvate dehydrogenase E1 component subunit alpha: pdhA; pyruvate dehydrogenase E1 component subunit beta: CEP67_00305.
3) [Dihydrolipoyllysine-residue acetyltransferase] S-acetyldihydrolipoyllysine => Acetyl-CoA + Enzyme N6-(dihydrolipoyl)lysine. Acetyl-CoA + Enzyme N6-(dihydrolipoyl)lysine <=> CoA + [Dihydrolipoyllysine-residue acetyltransferase] S-acetyldihydrolipoyllysine (R02569, EC 2.3.1.12). Catalysed by pyruvate dehydrogenase E2 component (dihydrolipoyllysine-residue acetyltransferase): CEP67_00310.
Alternative to steps 1-3: Pyruvate => Acetyl-CoA. Pyruvate + CoA + NAD+ <=> Acetyl-CoA + CO2 + NADH + H+ (R00209, EC 1.2.1.104). Catalysed by pyruvate dehydrogenase E1 component subunit alpha: pdhA; pyruvate dehydrogenase E1 component subunit beta: CEP67_00305; dihydrolipoyl dehydrogenase: lpdA (CEP67_00315), lpdA (CEP67_02075); pyruvate dehydrogenase E2 component (dihydrolipoyllysine-residue acetyltransferase): CEP67_00310.
4) Enzyme N6-(dihydrolipoyl)lysine <=> Enzyme N6-(lipoyl)lysine. Enzyme N6-(dihydrolipoyl)lysine + NAD+ <=> Enzyme N6-(lipoyl)lysine + NADH + H+ (R07618, EC 1.8.1.4). Catalysed by dihydrolipoyl dehydrogenase: lpdA.

Reaction sequence 2
1) Glycine + Lipoylprotein <=> [Protein]-S8-aminomethyldihydrolipoyllysine + CO2 (R03425, EC 1.4.4.2). Catalysed by glycine cleavage system P protein (glycine dehydrogenase) subunit 1: CEP67_02155; glycine cleavage system P protein (glycine dehydrogenase) subunit 2: CEP67_02150.
2) [Protein]-S8-aminomethyldihydrolipoyllysine + Tetrahydrofolate <=> Dihydrolipoylprotein + 5,10-Methylenetetrahydrofolate + Ammonia (R04125, EC 2.1.2.10). Catalysed by glycine cleavage system T protein (aminomethyltransferase): gcvT (CEP67_02160).
3) Dihydrolipoylprotein <=> Lipoylprotein. Dihydrolipoylprotein + NAD+ <=> Lipoylprotein + NADH + H+ (R03815, EC 1.8.1.4). Catalysed by dihydrolipoyl dehydrogenase: lpdA.
4) From the substrate of step 2: Glycine + Tetrahydrofolate => Ammonia + 5,10-Methylenetetrahydrofolate. Glycine + Tetrahydrofolate + NAD+ <=> 5,10-Methylenetetrahydrofolate + Ammonia + CO2 + NADH + H+ (R01221, EC 1.4.1.27). Catalysed by glycine cleavage system P protein (glycine dehydrogenase) subunit 1: CEP67_02155; glycine cleavage system P protein (glycine dehydrogenase) subunit 2: CEP67_02150; dihydrolipoyl dehydrogenase: lpdA; glycine cleavage system T protein (aminomethyltransferase): gcvT; glycine cleavage system H protein: gcvH (CEP67_11350).

Reaction sequence 3
1) Octanoyl-[acp] => [Glycine cleavage system H]-N6-octanoyl-L-lysine. Octanoyl-[acp] + Glycine cleavage system H <=> [Glycine cleavage system H]-N6-octanoyl-L-lysine + Acyl-carrier protein (R12428, EC 2.3.1.181). Catalysed by lipoyl(octanoyl) transferase: CEP67_02140.
2) [Glycine cleavage system H]-N6-octanoyl-L-lysine => Dihydrolipoylprotein. [Glycine cleavage system H]-N6-octanoyl-L-lysine + [Fe-S] cluster scaffold protein carrying a [4Fe-4S]2+ cluster + 2 S-Adenosyl-L-methionine + 2 Reduced [2Fe-2S] ferredoxin + 8 H+ <=> Dihydrolipoylprotein + [Fe-S] cluster scaffold protein + 2 Hydrogen sulfide + 4 Fe2+ + 2 L-Methionine + 2 5'-Deoxyadenosine + 2 Oxidized [2Fe-2S] ferredoxin (R12424, EC 2.8.1.8). Catalysed by lipoyl synthase: lipA (CEP67_11495).
3) Dihydrolipoylprotein => Enzyme N6-(dihydrolipoyl)lysine. Dihydrolipoylprotein + Lipoyl-carrier protein E2 <=> Glycine cleavage system H + Enzyme N6-(dihydrolipoyl)lysine (R12432, EC 2.3.1.204). Catalysed by lipoyl-[GcvH]:protein N-lipoyltransferase: CEP67_09950.

Further reactions
[Lipoyl-carrier protein E2]-N6-octanoyl-L-lysine => Enzyme N6-(dihydrolipoyl)lysine. [Lipoyl-carrier protein E2]-N6-octanoyl-L-lysine + [Fe-S] cluster scaffold protein carrying a [4Fe-4S]2+ cluster + 2 S-Adenosyl-L-methionine + 2 Reduced [2Fe-2S] ferredoxin + 8 H+ <=> Enzyme N6-(dihydrolipoyl)lysine + [Fe-S] cluster scaffold protein + 2 Hydrogen sulfide + 4 Fe2+ + 2 L-Methionine + 2 5'-Deoxyadenosine + 2 Oxidized [2Fe-2S] ferredoxin (R12423, EC 2.8.1.8). Catalysed by lipoyl synthase: lipA.
Links Enzyme N6-(dihydrolipoyl)lysine + 2-Methylpropanoyl-CoA and [Dihydrolipoyllysine-residue (2-methylpropanoyl)transferase] S-(2-methylpropanoyl)dihydrolipoyllysine. 2-Methylpropanoyl-CoA + Enzyme N6-(dihydrolipoyl)lysine <=> CoA + [Dihydrolipoyllysine-residue (2-methylpropanoyl)transferase] S-(2-methylpropanoyl)dihydrolipoyllysine (R02662, EC 2.3.1.168). Catalysed by 2-oxoisovalerate dehydrogenase E2 component (dihydrolipoyl transacylase): CEP67_02060.
Links Enzyme N6-(dihydrolipoyl)lysine + (S)-2-Methylbutanoyl-CoA and [Dihydrolipoyllysine-residue (2-methylpropanoyl)transferase] S-(2-methylbutanoyl)dihydrolipoyllysine. (S)-2-Methylbutanoyl-CoA + Enzyme N6-(dihydrolipoyl)lysine <=> CoA + [Dihydrolipoyllysine-residue (2-methylpropanoyl)transferase] S-(2-methylbutanoyl)dihydrolipoyllysine (R03174, EC 2.3.1.168). Catalysed by 2-oxoisovalerate dehydrogenase E2 component (dihydrolipoyl transacylase): CEP67_02060.
Links Enzyme N6-(dihydrolipoyl)lysine + 3-Methylbutanoyl-CoA and [Dihydrolipoyllysine-residue (2-methylpropanoyl)transferase] S-(3-methylbutanoyl)dihydrolipoyllysine. 3-Methylbutanoyl-CoA + Enzyme N6-(dihydrolipoyl)lysine <=> CoA + [Dihydrolipoyllysine-residue (2-methylpropanoyl)transferase] S-(3-methylbutanoyl)dihydrolipoyllysine (R04097, EC 2.3.1.168). Catalysed by 2-oxoisovalerate dehydrogenase E2 component (dihydrolipoyl transacylase): CEP67_02060.
2-Oxoglutarate + Thiamin diphosphate => 3-Carboxy-1-hydroxypropyl-ThPP. 2-Oxoglutarate + Thiamin diphosphate <=> 3-Carboxy-1-hydroxypropyl-ThPP + CO2 (R00621, EC 1.2.4.2). Catalysed by 2-oxoglutarate dehydrogenase E1 component: CEP67_01655.
3-Carboxy-1-hydroxypropyl-ThPP + Enzyme N6-(lipoyl)lysine <=> [Dihydrolipoyllysine-residue succinyltransferase] S-succinyldihydrolipoyllysine + Thiamin diphosphate (R03316, EC 1.2.4.2). Catalysed by 2-oxoglutarate dehydrogenase E1 component: CEP67_01655.
Links Thiamin diphosphate + 3-Methyl-2-oxobutanoic acid and 2-Methyl-1-hydroxypropyl-ThPP. 3-Methyl-2-oxobutanoic acid + Thiamin diphosphate <=> 2-Methyl-1-hydroxypropyl-ThPP + CO2 (R07599, EC 1.2.4.4). Catalysed by 2-oxoisovalerate dehydrogenase E1 component subunit alpha: CEP67_02070; 2-oxoisovalerate dehydrogenase E1 component subunit beta: CEP67_02065.
Links 2-Methyl-1-hydroxypropyl-ThPP + Enzyme N6-(lipoyl)lysine and Thiamin diphosphate + [Dihydrolipoyllysine-residue (2-methylpropanoyl)transferase] S-(2-methylpropanoyl)dihydrolipoyllysine. 2-Methyl-1-hydroxypropyl-ThPP + Enzyme N6-(lipoyl)lysine <=> [Dihydrolipoyllysine-residue (2-methylpropanoyl)transferase] S-(2-methylpropanoyl)dihydrolipoyllysine + Thiamin diphosphate (R07600, EC 1.2.4.4). Catalysed by 2-oxoisovalerate dehydrogenase E1 component subunit alpha: CEP67_02070; 2-oxoisovalerate dehydrogenase E1 component subunit beta: CEP67_02065.
Links Thiamin diphosphate + 4-Methyl-2-oxopentanoate and 3-Methyl-1-hydroxybutyl-ThPP. 4-Methyl-2-oxopentanoate + Thiamin diphosphate <=> 3-Methyl-1-hydroxybutyl-ThPP + CO2 (R07601, EC 1.2.4.4). Catalysed by 2-oxoisovalerate dehydrogenase E1 component subunit alpha: CEP67_02070; 2-oxoisovalerate dehydrogenase E1 component subunit beta: CEP67_02065.
Links 3-Methyl-1-hydroxybutyl-ThPP + Enzyme N6-(lipoyl)lysine and Thiamin diphosphate + [Dihydrolipoyllysine-residue (2-methylpropanoyl)transferase] S-(3-methylbutanoyl)dihydrolipoyllysine. 3-Methyl-1-hydroxybutyl-ThPP + Enzyme N6-(lipoyl)lysine <=> [Dihydrolipoyllysine-residue (2-methylpropanoyl)transferase] S-(3-methylbutanoyl)dihydrolipoyllysine + Thiamin diphosphate (R07602, EC 1.2.4.4). Catalysed by 2-oxoisovalerate dehydrogenase E1 component subunit alpha: CEP67_02070; 2-oxoisovalerate dehydrogenase E1 component subunit beta: CEP67_02065.
Links Thiamin diphosphate + (S)-3-Methyl-2-oxopentanoic acid and 2-Methyl-1-hydroxybutyl-ThPP. (S)-3-Methyl-2-oxopentanoic acid + Thiamin diphosphate <=> 2-Methyl-1-hydroxybutyl-ThPP + CO2 (R07603, EC 1.2.4.4). Catalysed by 2-oxoisovalerate dehydrogenase E1 component subunit alpha: CEP67_02070; 2-oxoisovalerate dehydrogenase E1 component subunit beta: CEP67_02065.
Links 2-Methyl-1-hydroxybutyl-ThPP + Enzyme N6-(lipoyl)lysine and Thiamin diphosphate + [Dihydrolipoyllysine-residue (2-methylpropanoyl)transferase] S-(2-methylbutanoyl)dihydrolipoyllysine. 2-Methyl-1-hydroxybutyl-ThPP + Enzyme N6-(lipoyl)lysine <=> [Dihydrolipoyllysine-residue (2-methylpropanoyl)transferase] S-(2-methylbutanoyl)dihydrolipoyllysine + Thiamin diphosphate (R07604, EC 1.2.4.4). Catalysed by 2-oxoisovalerate dehydrogenase E1 component subunit alpha: CEP67_02070; 2-oxoisovalerate dehydrogenase E1 component subunit beta: CEP67_02065.
[Dihydrolipoyllysine-residue succinyltransferase] S-glutaryldihydrolipoyllysine => Enzyme N6-(dihydrolipoyl)lysine + Glutaryl-CoA. Glutaryl-CoA + Enzyme N6-(dihydrolipoyl)lysine <=> CoA + [Dihydrolipoyllysine-residue succinyltransferase] S-glutaryldihydrolipoyllysine (R02571, EC 2.3.1.61). Catalysed by 2-oxoglutarate dehydrogenase E2 component (dihydrolipoamide succinyltransferase): sucB (CEP67_01650).
[Dihydrolipoyllysine-residue succinyltransferase] S-succinyldihydrolipoyllysine => Succinyl-CoA + Enzyme N6-(dihydrolipoyl)lysine. Succinyl-CoA + Enzyme N6-(dihydrolipoyl)lysine <=> CoA + [Dihydrolipoyllysine-residue succinyltransferase] S-succinyldihydrolipoyllysine (R02570, EC 2.3.1.61). Catalysed by 2-oxoglutarate dehydrogenase E2 component (dihydrolipoamide succinyltransferase): sucB.
(R)-Lipoate => Lipoyl-AMP. ATP + (R)-Lipoate <=> Diphosphate + Lipoyl-AMP (R07770, EC 6.3.1.20). Catalysed by lipoate---protein ligase: CEP67_11950.
Octanoic acid => [Lipoyl-carrier protein E2]-N6-octanoyl-L-lysine. ATP + Octanoic acid + Lipoyl-carrier protein E2 <=> [Lipoyl-carrier protein E2]-N6-octanoyl-L-lysine + AMP + Diphosphate (R12429, EC 6.3.1.20). Catalysed by lipoate---protein ligase: CEP67_11950.
(R)-Lipoate => Lipoylprotein. ATP + (R)-Lipoate + Glycine cleavage system H <=> Lipoylprotein + AMP + Diphosphate (R12433, EC 6.3.1.20). Catalysed by lipoate---protein ligase: CEP67_11950.
Dihydrolipoate => Dihydrolipoyl-AMP. ATP + Dihydrolipoate <=> Dihydrolipoyl-AMP + Diphosphate (R12434). Catalysed by lipoate---protein ligase: CEP67_11950.
(R)-Lipoate => Enzyme N6-(lipoyl)lysine. ATP + (R)-Lipoate + Lipoyl-carrier protein E2 <=> Enzyme N6-(lipoyl)lysine + AMP + Diphosphate (R12449, EC 6.3.1.20). Catalysed by lipoate---protein ligase: CEP67_11950.

The pathway described above: Lipoic acid metabolism - Staphylococcus pettenkoferi
KEGG pathway spet00785
Class: Metabolism > Metabolism of cofactors and vitamins

Modules complete in this genome
Glycine cleavage system (M00621)
Pyruvate oxidation, pyruvate => acetyl-CoA (M00307)
Lipoic acid biosynthesis, animals and bacteria, octanoyl-ACP => dihydrolipoyl-H => dihydrolipoyl-E2 (M00883)
